A KEGG organism pathway
Organism: Amycolatopsis nalaikhensis (Prokaryotes > Bacteria > Actinomycetota > Amycolatopsis)
Genes are placed on KEGG's reference pathway by orthology. The organism may not use every step.
Only part of this genome's gene assignments is listed here.

## Reactions
4-Hydroxybenzaldehyde => 4-Hydroxybenzoate. 4-Hydroxybenzaldehyde + NAD+ + H2O <=> 4-Hydroxybenzoate + NADH + H+ (R01293, EC 1.2.1.28). Catalysed by benzaldehyde dehydrogenase (NAD): QP939_33730.
4-Hydroxyphenylglyoxylate => 4-Hydroxybenzaldehyde. 4-Hydroxyphenylglyoxylate <=> 4-Hydroxybenzaldehyde + CO2 (R02672, EC 4.1.1.7). Catalysed by benzoylformate decarboxylase: mdlC (QP939_33735).
alpha-Oxo-benzeneacetic acid => Benzaldehyde. alpha-Oxo-benzeneacetic acid <=> Benzaldehyde + CO2 (R01764, EC 4.1.1.7). Catalysed by benzoylformate decarboxylase: mdlC.
Benzaldehyde => Benzoate. Benzaldehyde + NAD+ + H2O <=> Benzoate + NADH + H+ (R01419, EC 1.2.1.28). Catalysed by benzaldehyde dehydrogenase (NAD): QP939_33730.
Thiobenzamide => Thiobenzamide S-oxide. Thiobenzamide + Oxygen + NADPH + H+ <=> Thiobenzamide S-oxide + NADP+ + H2O (R07836, EC 1.14.13.-). Catalysed by monooxygenase: QP939_41285.
Thiobenzamide S-oxide => Thiobenzamide S,S-dioxide. Thiobenzamide S-oxide + NADPH + H+ + Oxygen <=> Thiobenzamide S,S-dioxide + NADP+ + H2O (R07837, EC 1.14.13.-). Catalysed by monooxygenase: QP939_41285.
Benzonitrile => Benzoate. Benzonitrile + 2 H2O <=> Benzoate + Ammonia (R05591, EC 3.5.5.1). Catalysed by nitrilase: QP939_36905.
Benzamide => Benzoate. Benzamide + H2O <=> Benzoate + Ammonia (R05590, EC 3.5.1.4). Catalysed by amidase: QP939_34945.
o-Methoxyphenol => Catechol. o-Methoxyphenol + [Reduced NADPH---hemoprotein reductase] + Oxygen <=> Catechol + [Oxidized NADPH---hemoprotein reductase] + Formaldehyde + H2O (R12301, EC 1.14.14.-). Catalysed by aromatic O-demethylase, reductase subunit: QP939_46670.
Links 4-Nitrobenzoate and 4-Hydroxylaminobenzoate. 4-Nitrobenzoate + 2 NADPH + 2 H+ <=> 4-Hydroxylaminobenzoate + 2 NADP+ + H2O (R13557, EC 1.7.1.-). Catalysed by 4-nitrobenzoate reductase: QP939_44435.

This pathway is Aminobenzoate degradation - Amycolatopsis nalaikhensis.
KEGG pathway anw00627
Class: Metabolism > Xenobiotics biodegradation and metabolism
